Organism: Flexivirga aerilata. Proteins placed by automatic annotation (unreviewed entries).

Sub-pathway: IMP from hypoxanthine
Step 1 of 1: hypoxanthine phosphoribosyltransferase (EC 2.4.2.8). Genes: hpt (HJ588_01690, A0A849ABX8)
  IMP + diphosphate = hypoxanthine + 5-phospho-alpha-D-ribose 1-diphosphate [RHEA:17973]
  GMP + diphosphate = guanine + 5-phospho-alpha-D-ribose 1-diphosphate [RHEA:25424]

Pathway: IMP biosynthesis via salvage pathway (purine metabolism) in Flexivirga aerilata.
